DTTP biosynthesis in Nocardia coubleae

Class: Pyrimidine metabolism. Proteins placed by automatic annotation (unreviewed entries).

Member: thymidylate synthase (EC 2.1.1.45). Genes: thyA (HGA10_28990, A0A846WF76)
  dUMP + (6R)-5,10-methylene-5,6,7,8-tetrahydrofolate = 7,8-dihydrofolate + dTMP [RHEA:12104]
